Pathway: Benzoate degradation - Bacillus anthracis H9401
KEGG pathway bax00362
Organism: Bacillus anthracis H9401 (Prokaryotes > Bacteria > Bacilli > Bacillus)
Derived from the reference map by orthology, which does not show that the pathway is active here.
Class: Metabolism > Xenobiotics biodegradation and metabolism

Reactions
  Catechol => 2-Hydroxymuconate semialdehyde. Catechol + Oxygen <=> 2-Hydroxymuconate semialdehyde (R00816, EC 1.13.11.2). Catalysed by catechol 2,3-dioxygenase: H9401_3410, H9401_4376, H9401_4377.
  2-Hydroxymuconate <=> gamma-Oxalocrotonate (R03966, EC 5.3.2.6). Catalysed by 4-oxalocrotonate tautomerase: H9401_5367.
  3-Oxoadipyl-CoA => Succinyl-CoA + Acetyl-CoA. Succinyl-CoA + Acetyl-CoA <=> CoA + 3-Oxoadipyl-CoA (R00829, EC 2.3.1.16). Catalysed by acetyl-CoA acyltransferase: H9401_5007.
  2-Carboxy-2,5-dihydro-5-oxofuran-2-acetate <=> 2-Oxo-2,3-dihydrofuran-5-acetate. 2-Carboxy-2,5-dihydro-5-oxofuran-2-acetate <=> 2-Oxo-2,3-dihydrofuran-5-acetate + CO2 (R03470, EC 4.1.1.44). Catalysed by 4-carboxymuconolactone decarboxylase: H9401_1837.
  3-Hydroxypimeloyl-CoA => 3-Oxopimeloyl-CoA. 3-Hydroxypimeloyl-CoA + NAD+ <=> 3-Oxopimeloyl-CoA + NADH + H+ (R05305, EC 1.1.1.35). Catalysed by 3-hydroxyacyl-CoA dehydrogenase: H9401_5008.
  3-Oxopimeloyl-CoA => Glutaryl-CoA. 3-Oxopimeloyl-CoA + CoA <=> Glutaryl-CoA + Acetyl-CoA (R05586, EC 2.3.1.16). Catalysed by acetyl-CoA acyltransferase: H9401_5007.
  Crotonoyl-CoA => (S)-3-Hydroxybutanoyl-CoA. (S)-3-Hydroxybutanoyl-CoA <=> Crotonoyl-CoA + H2O (R03026, EC 4.2.1.17). Catalysed by enoyl-CoA hydratase: H9401_4544.
  (S)-3-Hydroxybutanoyl-CoA => Acetoacetyl-CoA. (S)-3-Hydroxybutanoyl-CoA + NADP+ <=> Acetoacetyl-CoA + NADPH + H+ (R01976, EC 1.1.1.157). Catalysed by 3-hydroxybutyryl-CoA dehydrogenase: H9401_5329.
  Acetoacetyl-CoA => Acetyl-CoA. 2 Acetyl-CoA <=> CoA + Acetoacetyl-CoA (R00238, EC 2.3.1.16, 2.3.1.9). Catalysed by acetyl-CoA C-acetyltransferase: H9401_3505, H9401_4041, H9401_5330; acetyl-CoA acyltransferase: H9401_5007.
  3-Sulfocatechol => 2-Hydroxymuconate. 3-Sulfocatechol + Oxygen + H2O <=> 2-Hydroxymuconate + Sulfite (R07795, EC 1.13.11.2). Catalysed by catechol 2,3-dioxygenase: H9401_3410, H9401_4376, H9401_4377.
